Isopentenyl diphosphate biosynthesis via DXP pathway in Isoptericola variabilis 225

Class: Isoprenoid biosynthesis. Proteins placed by automatic annotation (unreviewed entries).

Sub-pathway: isopentenyl diphosphate from 1-deoxy-D-xylulose 5-phosphate
Step 1 of 6: 1-deoxy-D-xylulose-5-phosphate reductoisomerase (EC 1.1.1.267). Genes: dxr (Isova_1209, F6FRX7)
  2-C-methyl-D-erythritol 4-phosphate + NADP(+) = 1-deoxy-D-xylulose 5-phosphate + NADPH + H(+) [RHEA:13717]
Step 2 of 6: 2-C-methyl-D-erythritol 4-phosphate cytidylyltransferase (EC 2.7.7.60). Genes: ispD (Isova_2627, F6FTV9)
  2-C-methyl-D-erythritol 4-phosphate + CTP + H(+) = 4-CDP-2-C-methyl-D-erythritol + diphosphate [RHEA:13429]
Step 3 of 6: 4-(cytidine 5'-diphospho)-2-C-methyl-D-erythritol kinase (EC 2.7.1.148). Genes: ispE (Isova_2515, F6FSR1)
  4-CDP-2-C-methyl-D-erythritol + ATP = 4-CDP-2-C-methyl-D-erythritol 2-phosphate + ADP + H(+) [RHEA:18437]
Step 4 of 6: 2-C-methyl-D-erythritol 2,4-cyclodiphosphate synthase (EC 4.6.1.12). Genes: ispF (Isova_2626, F6FTV8)
  4-CDP-2-C-methyl-D-erythritol 2-phosphate = 2-C-methyl-D-erythritol 2,4-cyclic diphosphate + CMP [RHEA:23864]
Step 5 of 6: (E)-4-hydroxy-3-methylbut-2-enyl-diphosphate synthase (flavodoxin) (EC 1.17.7.3). Genes: ispG (Isova_1211, F6FRX9)
  (2E)-4-hydroxy-3-methylbut-2-enyl diphosphate + oxidized [flavodoxin] + H2O + 2 H(+) = 2-C-methyl-D-erythritol 2,4-cyclic diphosphate + reduced [flavodoxin] [RHEA:43604]
Step 6 of 6: 4-hydroxy-3-methylbut-2-enyl diphosphate reductase (EC 1.17.7.4). Genes: ispH (Isova_0909, F6FPI0)
  isopentenyl diphosphate + 2 oxidized [2Fe-2S]-[ferredoxin] + H2O = (2E)-4-hydroxy-3-methylbut-2-enyl diphosphate + 2 reduced [2Fe-2S]-[ferredoxin] + 2 H(+) [RHEA:24488]
  dimethylallyl diphosphate + 2 oxidized [2Fe-2S]-[ferredoxin] + H2O = (2E)-4-hydroxy-3-methylbut-2-enyl diphosphate + 2 reduced [2Fe-2S]-[ferredoxin] + 2 H(+) [RHEA:24825]
